MapMan bin: Vesicle trafficking > post-Golgi trafficking > vesicle tethering > Golgin-mediated tethering > golgin (GRIP)
Species: Cenchrus purpureus
Database: MapMan bin assignment (PLAZA 5.0)
Identifier: 22.3.4.10.1
Parent bin: Vesicle trafficking > post-Golgi trafficking > vesicle tethering > Golgin-mediated tethering

Genes assigned to this bin (5):
- GWHGAORA007156
- GWHGAORA007167
- GWHGAORA048625
- GWHGAORA048634
- GWHGAORA060188
